Pathway: Pentose and glucuronate interconversions - Comamonas thiooxydans
KEGG pathway ctt00040
Organism: Comamonas thiooxydans (Prokaryotes > Bacteria > Betaproteobacteria > Comamonas)
Genes are placed on KEGG's reference pathway by orthology. The organism may not use every step.
Class: Metabolism > Carbohydrate metabolism

Reactions:
UDP-glucose <=> UDP-glucuronate. UDP-glucose + H2O + 2 NAD+ <=> UDP-glucuronate + 2 NADH + 2 H+ (R00286, EC 1.1.1.22). Catalysed by UDPglucose 6-dehydrogenase: CtCNB1_0107, CtCNB1_2758.
D-Glucose 1-phosphate => UDP-glucose. UTP + D-Glucose 1-phosphate <=> Diphosphate + UDP-glucose (R00289, EC 2.7.7.9). Catalysed by UTP--glucose-1-phosphate uridylyltransferase: CtCNB1_2757, CtCNB1_3544.
2,5-Dioxopentanoate => 2-Oxoglutarate. 2,5-Dioxopentanoate + NADP+ + H2O <=> 2-Oxoglutarate + NADPH + H+ (R00264, EC 1.2.1.26). Catalysed by 2,5-dioxopentanoate dehydrogenase: CtCNB1_3093, CtCNB1_4591.
2,5-Dioxopentanoate => 2-Oxoglutarate. 2,5-Dioxopentanoate + NAD+ + H2O <=> 2-Oxoglutarate + NADH + H+ (R11768, EC 1.2.1.-). Catalysed by alpha-ketoglutaric semialdehyde dehydrogenase: CtCNB1_0246, CtCNB1_1925, CtCNB1_3907.
D-Ribulose 5-phosphate <=> D-Xylulose 5-phosphate (R01529, EC 5.1.3.1). Catalysed by ribulose-phosphate 3-epimerase: CtCNB1_4472.
